MapMan bin: Protein homeostasis > proteolysis > protease inhibitor activities > Kunitz protease inhibitor
Species: Quercus lobata
Database: MapMan bin assignment (PLAZA 5.0)
Identifier: 19.4.6.2
Parent bin: Protein homeostasis > proteolysis > protease inhibitor activities

Genes assigned to this bin (6):
LOC115960490, LOC115960627, LOC115960694, LOC115960733, LOC115962789, QL09p011646
